Organism: Viridibacillus arenosi FSL R5-213. Proteins placed by automatic annotation (unreviewed entries).

Sub-pathway: biotin from 7,8-diaminononanoate
Step 2 of 2: biotin synthase (EC 2.8.1.6). Genes: bioB (C176_04903, W4F3R1)
  (4R,5S)-dethiobiotin + (sulfur carrier)-SH + 2 reduced [2Fe-2S]-[ferredoxin] + 2 S-adenosyl-L-methionine = (sulfur carrier)-H + biotin + 2 5'-deoxyadenosine + 2 L-methionine + 2 oxidized [2Fe-2S]-[ferredoxin] [RHEA:22060]

Pathway: biotin biosynthesis (cofactor biosynthesis) in Viridibacillus arenosi FSL R5-213.
